UDP-alpha-D-xylose biosynthesis in Geotrypetes seraphini

Class: Nucleotide-sugar biosynthesis. Proteins placed by automatic annotation (unreviewed entries).

Sub-pathway: UDP-alpha-D-xylose from UDP-alpha-D-glucuronate
Step 1 of 1: UDP-glucuronate decarboxylase (EC 4.1.1.35). Genes: UXS1 (A0A6P8R179)
  UDP-alpha-D-glucuronate + H(+) = UDP-alpha-D-xylose + CO2 [RHEA:23916]
